Organism: Brassica rapa

Inferred computationally, by protein orthology, from the curated rice pathway; names of forms and residue numbers follow that pathway's proteins.

Steps in order:

Step 1. S-methyl-L-methionine+L-homocysteine->L-methionine
LHCYS + SMM → L-Met
Takes place in: cytosol
Catalysed by: homocysteine S-methyltransferase, S-adenosylmethionine-homocysteine S-methyltransferase activity (EC 2.1.1.10)
Where:
  LHCYS = L-homocysteine
  SMM = S-methyl-L-methionine zwitterion
  L-Met = L-methionine zwitterion
  homocysteine S-methyltransferase = any of A06p050980.1_BraROA, Homologues of homocysteine S-methyltransferase protein (LOC_OS12G41390.1)
  Homologues of homocysteine S-methyltransferase protein (LOC_OS12G41390.1) = any of A05p035110.1_BraROA, A04p000170.1_BraROA
Follows, from another pathway: cystathionine beta-lyase
Leads to: step 2

Step 2. Methionine S-methyltransferase
L-Met + AdoMet → AdoHcy + SMM
Takes place in: cytosol
Catalysed by: A02p019260.1_BraROA, methionine S-methyltransferase activity (EC 2.1.1.12)
Where:
  AdoMet = S-adenosyl-L-methionine zwitterion
  AdoHcy = S-adenosyl-L-homocysteine zwitterion
Leads to: step 1

Participating genes (4): A02p019260.1_BraROA, A04p000170.1_BraROA, A05p035110.1_BraROA, A06p050980.1_BraROA

Pathway: S-methylmethionine cycle
Plant Reactome R-BRA-1119349; GO: S-methylmethionine cycle (GO:0033528)

Parent pathway: Amino acid metabolism